A KEGG organism pathway
Organism: Sphingobium sp. TKS (Prokaryotes > Bacteria > Alphaproteobacteria > Sphingobium)
Derived from the reference map by orthology, which does not show that the pathway is active here.

Reaction sequence 1 (genes listed for only part of it)
(1) L-Aspartate => 4-Phospho-L-aspartate. ATP + L-Aspartate <=> ADP + 4-Phospho-L-aspartate (R00480, EC 2.7.2.4). Catalysed by aspartate kinase: K426_06755, K426_26470.
(2) 4-Phospho-L-aspartate => L-Aspartate 4-semialdehyde. L-Aspartate 4-semialdehyde + Orthophosphate + NADP+ <=> 4-Phospho-L-aspartate + NADPH + H+ (R02291, EC 1.2.1.11). Catalysed by aspartate-semialdehyde dehydrogenase: K426_13185.
(3) L-Aspartate 4-semialdehyde <=> L-Homoserine. L-Homoserine + NAD+ <=> L-Aspartate 4-semialdehyde + NADH + H+ (R01773, EC 1.1.1.3). Catalysed by homoserine dehydrogenase: K426_17980. Alternatively: L-Homoserine + NADP+ <=> L-Aspartate 4-semialdehyde + NADPH + H+ (R01775, EC 1.1.1.3). Catalysed by homoserine dehydrogenase: K426_17980.
(4) L-Homoserine <=> O-Succinyl-L-homoserine. Succinyl-CoA + L-Homoserine <=> CoA + O-Succinyl-L-homoserine (R01777, EC 2.3.1.46). Catalysed by homoserine O-acetyltransferase/O-succinyltransferase: metX (K426_00520); homoserine O-succinyltransferase/O-acetyltransferase: K426_08875.
(5) O-Succinyl-L-homoserine => L-Cystathionine. O-Succinyl-L-homoserine + L-Cysteine <=> L-Cystathionine + Succinate (R03260, EC 2.5.1.48). Catalysed by cystathionine gamma-synthase: K426_02960, K426_10600.
(6) From the product of step 3: L-Homoserine => O-Phospho-L-homoserine. Reaction R01771. No gene is listed for this step.
(7) O-Phospho-L-homoserine => L-Cystathionine. Reaction R13363. No gene is listed for this step.
(8) L-Cystathionine => L-Homocysteine. L-Cystathionine + H2O <=> L-Homocysteine + Ammonia + Pyruvate (R01286, EC 4.4.1.13). Catalysed by cysteine-S-conjugate beta-lyase: K426_04000.
(9) L-Homocysteine => L-Methionine. 5-Methyltetrahydrofolate + L-Homocysteine <=> Tetrahydrofolate + L-Methionine (R00946, EC 2.1.1.13). Catalysed by 5-methyltetrahydrofolate--homocysteine methyltransferase: K426_05810, K426_05815.

Reaction sequence 2
(1) L-Serine <=> O-Acetyl-L-serine. L-Serine + Acetyl-CoA <=> O-Acetyl-L-serine + CoA (R00586, EC 2.3.1.30). Catalysed by serine O-acetyltransferase: K426_14315, K426_15030, K426_21199.
(2) O-Acetyl-L-serine + Hydrogen sulfide => L-Cysteine. O-Acetyl-L-serine + Hydrogen sulfide <=> L-Cysteine + Acetate (R00897, EC 2.5.1.47). Catalysed by cysteine synthase: K426_01290, K426_16660, K426_17585.

Reaction sequence 3 (genes listed for only part of it)
(1) L-Methionine => S-Adenosyl-L-methionine. Orthophosphate + Diphosphate + S-Adenosyl-L-methionine <=> ATP + L-Methionine + H2O (R00177, EC 2.5.1.6). Catalysed by S-adenosylmethionine synthetase: K426_04545, K426_07430.
(2) S-Adenosyl-L-methionine => S-Adenosylmethioninamine. Reaction R00178. No gene is listed for this step.
(3) S-Adenosylmethioninamine => 5'-Methylthioadenosine. Reaction R01920. No gene is listed for this step.
(4) 5'-Methylthioadenosine => 5-Methylthio-D-ribose. 5'-Methylthioadenosine + H2O <=> Adenine + 5-Methylthio-D-ribose (R01401, EC 3.2.2.9). Catalysed by adenosylhomocysteine nucleosidase: K426_05540.
(5) 5-Methylthio-D-ribose => S-Methyl-5-thio-D-ribose 1-phosphate. ATP + 5-Methylthio-D-ribose <=> ADP + S-Methyl-5-thio-D-ribose 1-phosphate (R04143, EC 2.7.1.100). Catalysed by 5-methylthioribose kinase: mtnK (K426_21274).
* Alternative to steps 4-5: 5'-Methylthioadenosine => S-Methyl-5-thio-D-ribose 1-phosphate. 5'-Methylthioadenosine + Orthophosphate <=> Adenine + S-Methyl-5-thio-D-ribose 1-phosphate (R01402, EC 2.4.2.28). Catalysed by purine-nucleoside/S-methyl-5'-thioadenosine phosphorylase / adenosine deaminase: K426_00330.
(6) S-Methyl-5-thio-D-ribose 1-phosphate <=> S-Methyl-5-thio-D-ribulose 1-phosphate (R04420, EC 5.3.1.23). Catalysed by methylthioribose-1-phosphate isomerase: K426_21279.
(7) S-Methyl-5-thio-D-ribulose 1-phosphate => 2,3-Diketo-5-methylthiopentyl-1-phosphate. S-Methyl-5-thio-D-ribulose 1-phosphate <=> 2,3-Diketo-5-methylthiopentyl-1-phosphate + H2O (R07392, EC 4.2.1.109). Catalysed by methylthioribulose-1-phosphate dehydratase: K426_21259.
(8) 2,3-Diketo-5-methylthiopentyl-1-phosphate => 2-Hydroxy-3-keto-5-methylthiopentenyl-1-phosphate. Reaction R07393. No gene is listed for this step.
(9) 2-Hydroxy-3-keto-5-methylthiopentenyl-1-phosphate => 1,2-Dihydroxy-5-(methylthio)pent-1-en-3-one. Reaction R07394. No gene is listed for this step.
* Alternative to steps 8-9: 2,3-Diketo-5-methylthiopentyl-1-phosphate => 1,2-Dihydroxy-5-(methylthio)pent-1-en-3-one. 2,3-Diketo-5-methylthiopentyl-1-phosphate + H2O <=> 1,2-Dihydroxy-5-(methylthio)pent-1-en-3-one + Orthophosphate (R07395, EC 3.1.3.77). Catalysed by enolase-phosphatase E1: K426_21269.
(10) 1,2-Dihydroxy-5-(methylthio)pent-1-en-3-one => 4-Methylthio-2-oxobutanoic acid. 1,2-Dihydroxy-5-(methylthio)pent-1-en-3-one + Oxygen <=> 4-Methylthio-2-oxobutanoic acid + Formate (R07364, EC 1.13.11.54). Catalysed by 1,2-dihydroxy-3-keto-5-methylthiopentene dioxygenase: K426_21264.
(11) 4-Methylthio-2-oxobutanoic acid => L-Methionine. Reaction R07396 or R12507. No gene is listed for this step.

Further reactions
* S-Adenosyl-L-homocysteine => S-Ribosyl-L-homocysteine. S-Adenosyl-L-homocysteine + H2O <=> S-Ribosyl-L-homocysteine + Adenine (R00194, EC 3.2.2.9). Catalysed by adenosylhomocysteine nucleosidase: K426_05540.
* S-Adenosyl-L-homocysteine => L-Homocysteine. S-Adenosyl-L-homocysteine + H2O <=> Adenosine + L-Homocysteine (R00192, EC 3.13.2.1). Catalysed by adenosylhomocysteinase: K426_13150.
* L-Methionine => Methanethiol. L-Methionine + H2O <=> Methanethiol + Ammonia + 2-Oxobutanoate (R00654, EC 4.4.1.11). Catalysed by methionine-gamma-lyase: K426_00235.
* 1,2-Dihydroxy-5-(methylthio)pent-1-en-3-one => 3-(Methylthio)propanoate. 1,2-Dihydroxy-5-(methylthio)pent-1-en-3-one + Oxygen <=> 3-(Methylthio)propanoate + Formate + CO (R07363, EC 1.13.11.53). Catalysed by 1,2-dihydroxy-3-keto-5-methylthiopentene dioxygenase: K426_21264.
* L-Homoserine => O-Acetyl-L-homoserine. Acetyl-CoA + L-Homoserine <=> CoA + O-Acetyl-L-homoserine (R01776, EC 2.3.1.31). Catalysed by homoserine O-acetyltransferase/O-succinyltransferase: metX; homoserine O-succinyltransferase/O-acetyltransferase: K426_08875.
* O-Acetyl-L-homoserine => L-Homocysteine. O-Acetyl-L-homoserine + Thiosulfate + Thioredoxin + H+ <=> L-Homocysteine + Sulfite + Thioredoxin disulfide + Acetate (R02026). Catalysed by cystathionine gamma-synthase: K426_02960, K426_10600.
* O-Acetyl-L-homoserine => L-Cystathionine. O-Acetyl-L-homoserine + L-Cysteine <=> L-Cystathionine + Acetate (R03217, EC 2.5.1.48). Catalysed by cystathionine gamma-synthase: K426_02960, K426_10600.
* O-Succinyl-L-homoserine => 2-Oxobutanoate. O-Succinyl-L-homoserine + H2O <=> 2-Oxobutanoate + Succinate + Ammonia (R00999, EC 2.5.1.48). Catalysed by cystathionine gamma-synthase: K426_02960, K426_10600.
* 2-Oxobutanoate <=> (S)-2-Aminobutanoate. (S)-2-Aminobutanoate + 2-Oxoglutarate <=> 2-Oxobutanoate + L-Glutamate (R10991, EC 2.6.1.42). Catalysed by branched-chain amino acid aminotransferase: K426_20125.
* (S)-2-Aminobutanoate => gamma-L-Glutamyl-L-2-aminobutyrate. ATP + L-Glutamate + (S)-2-Aminobutanoate <=> ADP + Orthophosphate + gamma-L-Glutamyl-L-2-aminobutyrate (R10993, EC 6.3.2.2). Catalysed by glutamate---cysteine ligase: K426_00900.
* O-Succinyl-L-homoserine => L-Homocysteine. O-Succinyl-L-homoserine + Hydrogen sulfide <=> L-Homocysteine + Succinate (R01288, EC 2.5.1.48, 2.5.1.-). Catalysed by cystathionine gamma-synthase: K426_02960, K426_10600; O-succinylhomoserine sulfhydrylase: K426_09410.
* L-Cysteine <=> Pyruvate. L-Cysteine + H2O <=> Hydrogen sulfide + Pyruvate + Ammonia (R00782, EC 4.4.1.13). Catalysed by cysteine-S-conjugate beta-lyase: K426_04000.
* 3-Sulfino-L-alanine => 3-Sulfinylpyruvate. 3-Sulfino-L-alanine + 2-Oxoglutarate <=> 3-Sulfinylpyruvate + L-Glutamate (R02619, EC 2.6.1.1). Catalysed by aspartate aminotransferase: K426_19840.
* Mercaptopyruvate => Pyruvate. Mercaptopyruvate + Thioredoxin <=> Hydrogen sulfide + Pyruvate + Thioredoxin disulfide (R03105, EC 2.8.1.2). Catalysed by thiosulfate/3-mercaptopyruvate sulfurtransferase: K426_04005.
* L-Cysteine <=> Mercaptopyruvate. L-Cysteine + 2-Oxoglutarate <=> Mercaptopyruvate + Glutamate (R00896, EC 2.6.1.1). Catalysed by aspartate aminotransferase: K426_19840.
* L-Cysteate <=> 3-Sulfopyruvate. L-Cysteate + 2-Oxoglutarate <=> 3-Sulfopyruvate + L-Glutamate (R02433, EC 2.6.1.1). Catalysed by aspartate aminotransferase: K426_19840.
* L-Cystine => Thiocysteine. L-Cystine + H2O <=> Pyruvate + Ammonia + Thiocysteine (R02408, EC 4.4.1.13). Catalysed by cysteine-S-conjugate beta-lyase: K426_04000.
* L-Serine => Dehydroalanine. L-Serine <=> Dehydroalanine + H2O (R00590, EC 4.3.1.17). Catalysed by L-serine dehydratase: K426_07755, K426_16160.
* O-Phospho-L-serine <=> 3-Phosphonooxypyruvate. O-Phospho-L-serine + 2-Oxoglutarate <=> 3-Phosphonooxypyruvate + L-Glutamate (R04173, EC 2.6.1.52). Catalysed by phosphoserine aminotransferase: K426_00555.
* 3-Phosphonooxypyruvate <=> 3-Phospho-D-glycerate. 3-Phospho-D-glycerate + NAD+ <=> 3-Phosphonooxypyruvate + NADH + H+ (R01513, EC 1.1.1.95). Catalysed by D-3-phosphoglycerate dehydrogenase / 2-oxoglutarate reductase: K426_00550, K426_21919.
* O-Phospho-L-serine => L-Cysteine. O-Phospho-L-serine + Hydrogen sulfide <=> L-Cysteine + Orthophosphate (R07274, EC 2.5.1.47). Catalysed by cysteine synthase: K426_01290, K426_16660, K426_17585.
* L-Methionine S-oxide => L-Methionine. L-Methionine + Thioredoxin disulfide + H2O <=> L-Methionine S-oxide + Thioredoxin (R02025, EC 1.8.4.14). Catalysed by L-methionine (R)-S-oxide reductase: K426_08545.
* (2R)-3-Sulfolactate <=> 3-Sulfopyruvate. (2R)-3-Sulfolactate + NAD+ <=> 3-Sulfopyruvate + NADH + H+ (R07136, EC 1.1.1.37). Catalysed by malate dehydrogenase: K426_14880.

The pathway described above: Cysteine and methionine metabolism - Sphingobium sp. TKS
KEGG pathway spht00270
Class: Metabolism > Amino acid metabolism

Cysteine and methionine are sulfur-containing amino acids. Cysteine is synthesized from serine through different pathways in different organism groups. In bacteria and plants, cysteine is converted from serine (via acetylserine) by transfer of hydrogen sulfide. In animals, methionine-derived homocysteine is used as sulfur source and its condensation product with serine (cystathionine) is converted to cysteine. Cysteine is metabolized to pyruvate in multiple routes. Methionine is an essential amino acid, which animals cannot synthesize. In bacteria and plants, methionine is synthesized from aspartate. S-Adenosylmethionine (SAM), synthesized from methionine and ATP, is a methyl group donor in many important transfer reactions including DNA methylation for regulation of gene expression. SAM may also be used to regenerate methionine in the methionine salvage pathway.

Modules complete in this genome
* Cysteine biosynthesis, serine => cysteine (M00021)
* Methionine biosynthesis, aspartate => homoserine => methionine (M00017)
